KDO(2)-lipid A biosynthesis in Onishia taeanensis

Class: Glycolipid biosynthesis. Proteins placed by automatic annotation (unreviewed entries).

Sub-pathway: KDO(2)-lipid A from CMP-3-deoxy-D-manno-octulosonate and lipid IV(A)
Step 3 of 4: Kdo2-lipid IVA acyltransferase (EC 2.3.1.241). Genes: lpxL (SAMN05216571_101130, A0A1G7MYF5)
  an alpha-Kdo-(2->4)-alpha-Kdo-(2->6)-lipid IVA + a fatty acyl-[ACP] = an alpha-Kdo-(2->4)-alpha-Kdo-(2->6)-(acyl)-lipid IVA + holo-[ACP] [RHEA:69396]

Not placed at a step:
Other members. Genes: acpP (SAMN05216571_10447, A0A1G7R5A7)
